# Methane metabolism - Polaromonas vacuolata
KEGG pathway pvac00680
Organism: Polaromonas vacuolata (Prokaryotes > Bacteria > Betaproteobacteria > Polaromonas)
The steps and any description are KEGG's general ones. This genome's genes are matched to them by orthology.
Class: Metabolism > Energy metabolism

[Serine biosynthesis, glycerate-3P => serine (module M00020, complete in this genome)]
(1) 3-Phospho-D-glycerate => 3-Phosphonooxypyruvate. 3-Phospho-D-glycerate + NAD+ <=> 3-Phosphonooxypyruvate + NADH + H+ (R01513, EC 1.1.1.95). Catalysed by D-3-phosphoglycerate dehydrogenase / 2-oxoglutarate reductase: HC248_00633, HC248_01644, serA (HC248_01673).
(2) 3-Phosphonooxypyruvate => O-Phospho-L-serine. O-Phospho-L-serine + 2-Oxoglutarate <=> 3-Phosphonooxypyruvate + L-Glutamate (R04173, EC 2.6.1.52). Catalysed by phosphoserine aminotransferase: serC (HC248_00825).
(3) O-Phospho-L-serine => L-Serine. O-Phospho-L-serine + H2O <=> L-Serine + Orthophosphate (R00582, EC 3.1.3.3). Catalysed by phosphoserine phosphatase: serB (HC248_01313).

[Formaldehyde assimilation, serine pathway (module M00346, partly present)]
(1) Glycine => L-Serine. 5,10-Methylenetetrahydrofolate + Glycine + H2O <=> Tetrahydrofolate + L-Serine (R00945, EC 2.1.2.1). Catalysed by glycine hydroxymethyltransferase: glyA (HC248_01127).
(2) L-Serine => Hydroxypyruvate. L-Serine + Glyoxylate <=> Hydroxypyruvate + Glycine (R00588, EC 2.6.1.45). Catalysed by alanine-glyoxylate transaminase / serine-glyoxylate transaminase / serine-pyruvate transaminase: sgaA (HC248_01539).
(3) Hydroxypyruvate => D-Glycerate. Reaction R01388. No gene is listed for this step.
(4) D-Glycerate => 2-Phospho-D-glycerate. D-Glycerate + ATP <=> 2-Phospho-D-glycerate + ADP (R08572, EC 2.7.1.165). Catalysed by glycerate 2-kinase: ttuD (HC248_00738).
(5) 2-Phospho-D-glycerate <=> Phosphoenolpyruvate. 2-Phospho-D-glycerate <=> Phosphoenolpyruvate + H2O (R00658, EC 4.2.1.11). Catalysed by enolase 1/2/3: eno (HC248_02037).
(6) Phosphoenolpyruvate => Oxaloacetate. Orthophosphate + Oxaloacetate <=> H2O + Phosphoenolpyruvate + CO2 (R00345, EC 4.1.1.31). Catalysed by phosphoenolpyruvate carboxylase: ppc (HC248_00763).
(7) Oxaloacetate => (S)-Malate. (S)-Malate + NAD+ <=> Oxaloacetate + NADH + H+ (R00342, EC 1.1.1.37). Catalysed by malate dehydrogenase: mdh (HC248_00959).
(8) (S)-Malate => L-Malyl-CoA. Reaction R01256. No gene is listed for this step.
(9) L-Malyl-CoA => Glyoxylate. Reaction R00473. No gene is listed for this step.
(10) Glyoxylate => Glycine. Reaction R00588 (sgaA), as in step 2 of module M00346.

[Formaldehyde assimilation, xylulose monophosphate pathway (module M00344, partly present)]
(1) Formaldehyde => Glycerone. Reaction R01440. No gene is listed for this step.
(2) Glycerone => Glycerone phosphate. Reaction R01011. No gene is listed for this step.
(3) Glycerone phosphate <=> D-Fructose 1,6-bisphosphate. D-Fructose 1,6-bisphosphate <=> Glycerone phosphate + D-Glyceraldehyde 3-phosphate (R01068, EC 4.1.2.13). Catalysed by fructose-bisphosphate aldolase, class II: cbbA (HC248_03430).
(4) D-Fructose 1,6-bisphosphate => D-Fructose 6-phosphate. D-Fructose 1,6-bisphosphate + H2O <=> D-Fructose 6-phosphate + Orthophosphate (R00762, EC 3.1.3.11). Catalysed by fructose-1,6-bisphosphatase I: fbp_2 (HC248_02669).

[Further reactions]
* Acetate <=> Acetyl-CoA. ATP + Acetate + CoA <=> AMP + Diphosphate + Acetyl-CoA (R00235, EC 6.2.1.1). Catalysed by acetyl-CoA synthetase: acs_2 (HC248_02439), acsA (HC248_02661).
* (2R)-3-Sulfolactate => 3-Sulfopyruvate. (2R)-3-Sulfolactate + NAD+ <=> 3-Sulfopyruvate + NADH + H+ (R07136, EC 1.1.1.37). Catalysed by malate dehydrogenase: mdh.
* L-Serine => 5,10-Methylenetetrahydromethanopterin. L-Serine + 5,6,7,8-Tetrahydromethanopterin <=> 5,10-Methylenetetrahydromethanopterin + Glycine + H2O (R09099, EC 2.1.2.1). Catalysed by glycine hydroxymethyltransferase: glyA.
* 2-Phospho-D-glycerate <=> 3-Phospho-D-glycerate (R01518, EC 5.4.2.11). Catalysed by 2,3-bisphosphoglycerate-dependent phosphoglycerate mutase: gpmA_2 (HC248_00571); 2,3-bisphosphoglycerate-dependent phosphoglycerate mutase: gpgP (HC248_03029).
* Formate => CO2. Formate + NAD+ <=> H+ + CO2 + NADH (R00519, EC 1.17.1.9). Catalysed by formate dehydrogenase major subunit: fdhF_1 (HC248_00584), fdhF_2 (HC248_00590); formate dehydrogenase iron-sulfur subunit: fdhB1 (HC248_00591); formate dehydrogenase subunit gamma: fdoI (HC248_00593); formate dehydrogenase beta subunit: nuoF_1 (HC248_00583).
* Pyruvate => Phosphoenolpyruvate. ATP + Pyruvate + H2O <=> AMP + Phosphoenolpyruvate + Orthophosphate (R00199, EC 2.7.9.2). Catalysed by pyruvate, water dikinase: ppsA (HC248_01568).
* Formaldehyde <=> S-(Hydroxymethyl)glutathione. Glutathione + Formaldehyde <=> S-(Hydroxymethyl)glutathione (R06982, EC 4.4.1.22). Catalysed by S-(hydroxymethyl)glutathione synthase: gfa (HC248_01255).
* S-(Hydroxymethyl)glutathione => S-Formylglutathione. S-(Hydroxymethyl)glutathione + NAD+ <=> S-Formylglutathione + NADH + H+ (R06983, EC 1.1.1.284). Catalysed by S-(hydroxymethyl)glutathione dehydrogenase / alcohol dehydrogenase: flhA_2 (HC248_01522).
* S-Formylglutathione => Formate. S-Formylglutathione + H2O <=> Formate + Glutathione (R00527, EC 3.1.2.12). Catalysed by S-formylglutathione hydrolase: fghA (HC248_01523).

[Modules complete in this genome]
* Serine biosynthesis, glycerate-3P => serine (M00020)
